Organism: Physcomitrium patens
Source: MapMan bin assignment (MapMan 3, cosmoss V1.6)

Genes assigned to this bin (4):
Pp1s58_94V6.1, Pp1s59_199V6.1, Pp1s79_7V6.1, Pp1s7_453V6.1

MapMan bin: protein > synthesis > ribosomal protein > eukaryotic > 40S subunit > S29
Identifier: 29.2.1.2.1.29
Parent bin: protein > synthesis > ribosomal protein > eukaryotic > 40S subunit
